EMBL GEMs Denitrobacterium detoxificans NPOH1: Transport
Organism: Denitrobacterium detoxificans NPOH1
42 reactions and 45 genes.
The model file names no subsystems; reactions are grouped by the subsystem or pathway that their identifiers have in BiGG, VMH, KEGG or MetaCyc, so a group may be only a fragment of its pathway.

reaction | equation | compartment | EC | gene rule | PMID
2 Phosphoglycolate transport inout via proton symport | H+ [extracellular space] + 2-Phosphoglycolate [extracellular space] <=> 2-Phosphoglycolate [cytosol] + H+ [cytosol] | several | - | - | -
5 Methylthio D ribose transport inout via proton symport | 5-Methylthio-D-ribose [extracellular space] + H+ [extracellular space] <=> 5-Methylthio-D-ribose [cytosol] + H+ [cytosol] | several | - | - | -
Calcium transport inout via proton antiporter | Calcium [cytosol] + H+ [extracellular space] <=> H+ [cytosol] + Calcium [extracellular space] | several | - | - | -
Cadmium transport out via ABC system | ATP [cytosol] + Cadmium [cytosol] + H2O [cytosol] => ADP [cytosol] + H+ [cytosol] + Phosphate [cytosol] + Cadmium [extracellular space] | several | 3.6.3.46 | WP_066664972.1 | -
Chloride transport via proton antiport (2:1) (periplasm) | H+ [cytosol] + 2 Chloride [extracellular space] <=> 2 Chloride [cytosol] + H+ [extracellular space] | several | - | - | -
Cobalt transport via ABC system | ATP [cytosol] + H2O [cytosol] + Co2+ [extracellular space] => ADP [cytosol] + Co2+ [cytosol] + H+ [cytosol] + Phosphate [cytosol] | several | - | WP_066660369.1 and WP_066660372.1 and WP_066664727.1 | -
Copper export via ATPase | ATP [cytosol] + Cu2+ [cytosol] + H2O [cytosol] => ADP [cytosol] + H+ [cytosol] + Phosphate [cytosol] + Cu2+ [extracellular space] | several | 3.6.3.4 | WP_082867806.1 | -
Cys Gly transport in via symport | Cys-Gly [extracellular space] + H+ [extracellular space] => Cys-Gly [cytosol] + H+ [cytosol] | several | - | - | -
D-alanine transport via proton symport | D-Alanine [extracellular space] + H+ [extracellular space] <=> D-Alanine [cytosol] + H+ [cytosol] | several | - | WP_066664133.1 or WP_082867862.1 | -
Dodecanoate transport via proton symport | Dodecanoate (n-C12:0) [periplasm] + H+ [periplasm] => Dodecanoate (n-C12:0) [cytosol] + H+ [cytosol] | several | - | - | -
Ethanolamine transport inout via proton symport | Ethanolamine [extracellular space] + H+ [extracellular space] => Ethanolamine [cytosol] + H+ [cytosol] | several | - | WP_082867922.1 | -
Iron (II) transport via ABC system | ATP [cytosol] + H2O [cytosol] + Fe2+ [extracellular space] => ADP [cytosol] + Fe2+ [cytosol] + H+ [cytosol] + Phosphate [cytosol] | several | - | WP_066660328.1 or (WP_066660325.1 and WP_066660328.1) or (WP_066661585.1 and WP_066662439.1) | -
Iron (III) transport via ABC system | ATP [cytosol] + H2O [cytosol] + Fe3+ [extracellular space] => ADP [cytosol] + Fe3+ [cytosol] + H+ [cytosol] + Phosphate [cytosol] | several | 3.6.3.30 | (WP_066661585.1 and WP_066662439.1) or (WP_066662662.1 and WP_066663552.1 and WP_082867925.1) or (WP_066663552.1 and WP_066663555.1 and WP_082867925.1) or (WP_066664346.1 and WP_066664348.1 and WP_066664349.1) | -
D-fructose transport via PEP:Pyr PTS | Phosphoenolpyruvate [cytosol] + D-Fructose [extracellular space] => D-Fructose 1-phosphate [cytosol] + Pyruvate [cytosol] | several | - | WP_066664439.1 | -
D-glucuronate transport via proton symport, reversible | D-Glucuronate [extracellular space] + H+ [extracellular space] <=> D-Glucuronate [cytosol] + H+ [cytosol] | several | - | - | -
L-glutamine transport via ABC system | ATP [cytosol] + H2O [cytosol] + L-Glutamine [extracellular space] => ADP [cytosol] + L-Glutamine [cytosol] + H+ [cytosol] + Phosphate [cytosol] | several | 3.6.3.21 | WP_066660056.1 and WP_066660057.1 and WP_066663876.1 | -
L glutamate transport via proton symport  reversible | L-Glutamate [extracellular space] + H+ [extracellular space] <=> L-Glutamate [cytosol] + H+ [cytosol] | several | - | WP_066664201.1 or WP_066664457.1 | -
Na+/glutamate symport | L-Glutamate [extracellular space] + Sodium [extracellular space] => L-Glutamate [cytosol] + Sodium [cytosol] | several | - | WP_066664457.1 | -
Indoleacetaldehyde transport  extracellular | Indole 3 acetaldehyde [cytosol] <=> Indole 3 acetaldehyde [extracellular space] | several | - | - | -
L isoleucine reversible transport via proton symport | H+ [extracellular space] + L-Isoleucine [extracellular space] <=> H+ [cytosol] + L-Isoleucine [cytosol] | several | - | WP_066664156.1 | -
Potassium transport via uniport (facilitated diffusion) | Potassium [extracellular space] => Potassium [cytosol] | several | - | WP_066659875.1 and WP_066660025.1 | -
L leucine reversible transport via proton symport | H+ [extracellular space] + L-Leucine [extracellular space] <=> H+ [cytosol] + L-Leucine [cytosol] | several | - | WP_066664156.1 | -
Malate HNa lactate antiporter | L-Lactate [cytosol] + Sodium [cytosol] + 2 H+ [extracellular space] + L-Malate [extracellular space] => 2 H+ [cytosol] + L-Malate [cytosol] + L-Lactate [extracellular space] + Sodium [extracellular space] | several | - | WP_066660354.1 | -
MAN6P transport inout via proton symport | H+ [extracellular space] + D-Mannose 6-phosphate [extracellular space] <=> H+ [cytosol] + D-Mannose 6-phosphate [cytosol] | several | - | - | -
L-methionine transport via ABC system | ATP [cytosol] + H2O [cytosol] + L-Methionine [extracellular space] => ADP [cytosol] + H+ [cytosol] + L-Methionine [cytosol] + Phosphate [cytosol] | several | - | WP_066663172.1 and WP_066664268.1 and WP_066664274.1 | -
Magnesium transport via ABC system | ATP [cytosol] + H2O [cytosol] + Magnesium [extracellular space] => ADP [cytosol] + H+ [cytosol] + Magnesium [cytosol] + Phosphate [cytosol] | several | 3.6.3.2 | WP_066660124.1 | -
Magnesium transport in/out via permease (no H+) | Magnesium [extracellular space] => Magnesium [cytosol] | several | - | WP_082867920.1 | -
Manganese transport in via proton symport | H+ [extracellular space] + Mn2+ [extracellular space] => H+ [cytosol] + Mn2+ [cytosol] | several | - | WP_066663405.1 | -
Molybdate transport via ABC system | ATP [cytosol] + H2O [cytosol] + Molybdate [extracellular space] => ADP [cytosol] + H+ [cytosol] + Molybdate [cytosol] + Phosphate [cytosol] | several | 3.6.3.29 | WP_082867973.1 or (WP_066660829.1 and WP_066660830.1 and WP_066660832.1) or (WP_066663744.1 and WP_066663747.1 and WP_066663750.1) | -
Nitrite transport in via proton symport, reversible | H+ [extracellular space] + Nitrite [extracellular space] <=> H+ [cytosol] + Nitrite [cytosol] | several | - | - | -
O-antigen unit (O5) translocase | H+ [periplasm] + Undecaprenyl diphosphate galactose-rhamnose-mannose-abequose-acetyl [cytosol] => H+ [cytosol] + Undecaprenyl diphosphate galactose-rhamnose-mannose-abequose-acetyl [periplasm] | several | - | - | -
O-antigen unit (O5) translocase | Undecaprenyl diphosphate galactose-rhamnose-mannose-abequose-acetyl [periplasm] => Undecaprenyl diphosphate galactose-rhamnose-mannose-abequose-acetyl [extracellular space] | several | - | - | -
PACt2r | H+ [extracellular space] + Phenylacetic acid [extracellular space] <=> H+ [cytosol] + Phenylacetic acid [cytosol] | several | - | - | -
Riboflavin transport in via proton symport | H+ [extracellular space] + Riboflavin [extracellular space] => H+ [cytosol] + Riboflavin [cytosol] | several | - | WP_066660375.1 | -
Sulfur diffusion | Sulfur [extracellular space] <=> Sulfur [cytosol] | several | - | none (spontaneous) | -
Thymine transport inout via proton symport | H+ [extracellular space] + Thymine [extracellular space] <=> H+ [cytosol] + Thymine [cytosol] | several | - | - | -
Tetradecanoate transport via proton symport | H+ [periplasm] + Tetradecanoate (n-C14:0) [periplasm] => H+ [cytosol] + Tetradecanoate (n-C14:0) [cytosol] | several | - | - | -
Uracil transport in via proton symport | H+ [extracellular space] + Uracil [extracellular space] => H+ [cytosol] + Uracil [cytosol] | several | - | WP_066660785.1 | -
Urate permease | H+ [extracellular space] + Urate [extracellular space] <=> H+ [cytosol] + Urate [cytosol] | several | - | - | -
L valine reversible transport via proton symport | H+ [extracellular space] + L-Valine [extracellular space] <=> H+ [cytosol] + L-Valine [cytosol] | several | - | WP_066664156.1 | -
Formate transport in via proton symport | Formate [extracellular space] + H+ [extracellular space] => Formate [cytosol] + H+ [cytosol] | several | - | WP_066659990.1 | -
Formate transport via diffusion | Formate [cytosol] => Formate [extracellular space] | several | - | WP_066659990.1 | -

Genes: WP_066664972.1, WP_066660369.1, WP_066660372.1, WP_066664727.1, WP_082867806.1, WP_066664133.1, WP_082867862.1, WP_082867922.1, WP_066660328.1, WP_066660325.1, WP_066661585.1, WP_066662439.1, WP_066662662.1, WP_066663552.1, WP_082867925.1, WP_066663555.1, WP_066664346.1, WP_066664348.1, WP_066664349.1, WP_066659990.1, WP_066664439.1, WP_066660056.1, WP_066660057.1, WP_066663876.1, WP_066664201.1, WP_066664457.1, WP_066664156.1, WP_066659875.1, WP_066660025.1, WP_066660354.1, WP_066663172.1, WP_066664268.1, WP_066664274.1, WP_066660124.1, WP_082867920.1, WP_066663405.1, WP_082867973.1, WP_066660829.1, WP_066660830.1, WP_066660832.1, WP_066663744.1, WP_066663747.1, WP_066663750.1, WP_066660375.1, WP_066660785.1